# A0A1D6HRU2
Organism: Zea mays

Receptors in cell-cell communication lists:
1. A0A1D6HR41: listed by PlantPhoneDB; from orthologs
2. A0A1D6L5B4: listed by PlantPhoneDB; from orthologs
3. B4FQA2: listed by PlantPhoneDB; from orthologs
4. LOC100272382: listed by PlantPhoneDB; from orthologs